AGORA2 Providencia stuartii MRSN 2154: Phenylpropanoid biosynthesis
Organism: Providencia stuartii MRSN 2154
4 reactions and 2 genes.
Reactions are grouped by the subsystem they have in other AGORA2 strains.

- Coniferaldehyde + Water + Nicotinamide adenine dinucleotide phosphate <=> Ferulate + 2 proton + Nicotinamide adenine dinucleotide phosphate - reduced in the cytoplasm. Coniferyl aldehyde:NADP oxidoreductase, encoded by S70_RS19595 or hemA [WP_004919391.1].
- Coniferaldehyde + Water + Nicotinamide adenine dinucleotide <=> Ferulate + 2 proton + Nicotinamide adenine dinucleotide - reduced in the cytoplasm. Coniferyl aldehyde:NAD oxidoreductase, encoded by S70_RS19595 or hemA [WP_004919391.1].
- Water + Nicotinamide adenine dinucleotide phosphate + Sinapaldehyde <=> 2 proton + Nicotinamide adenine dinucleotide phosphate - reduced + Sinapate in the cytoplasm. sinapoyl aldehyde:NADP oxidoreductase, encoded by S70_RS19595 or hemA [WP_004919391.1].
- Water + Nicotinamide adenine dinucleotide + Sinapaldehyde <=> 2 proton + Nicotinamide adenine dinucleotide - reduced + Sinapate in the cytoplasm. sinapoyl aldehyde:NAD oxidoreductase, encoded by S70_RS19595 or hemA [WP_004919391.1].

Genes: S70_RS19595, hemA